GMP biosynthesis in Streptosporangium saharense

Class: Purine metabolism. Proteins placed by automatic annotation (unreviewed entries).

Sub-pathway: GMP from XMP (L-Gln route)
Step 1 of 1: GMP synthase (glutamine-hydrolyzing) (EC 6.3.5.2). Genes: guaA (FHS44_000101, A0A7W7QGC2), guaA (FHS44_001117, A0A7W7QI69)
  XMP + L-glutamine + ATP + H2O = GMP + L-glutamate + AMP + diphosphate + 2 H(+) [RHEA:11680]
